MapMan bin: Protein homeostasis > ubiquitin-proteasome system > ubiquitin-fold protein conjugation > Cullin-based ubiquitylation complexes > CUL4-DDB1 E3 ubiquitin ligase complexes > COP10-DET1 module > regulator component DET1
Species: Setaria italica
Database: MapMan bin assignment (PLAZA 5.0)
Identifier: 19.2.2.8.3.3.2
Parent bin: Protein homeostasis > ubiquitin-proteasome system > ubiquitin-fold protein conjugation > Cullin-based ubiquitylation complexes > CUL4-DDB1 E3 ubiquitin ligase complexes > COP10-DET1 module

Genes assigned to this bin (1):
- Seita.5G177000
